One subsystem of KBase model GCF_000012225.1, a genome-scale metabolic model of Aster yellows witches'-broom phytoplasma AYWB: 29 reactions and 16 genes.
The model file names no subsystems; reactions are grouped by the subsystem or pathway that their identifiers have in BiGG, VMH, KEGG or MetaCyc, so a group may be only a fragment of its pathway.

- ATP + CMP + H+ <-> ADP + CDP in the cytosol. ATP:CMP phosphotransferase (EC 2.7.4.14, 2.7.4.25), encoded by AYWB_RS02360. KEGG R00512.
- CDP + trdrd -> H2O + dCDP + trdox in the cytosol. 2'-Deoxycytidine diphosphate:oxidized-thioredoxin 2'-oxidoreductase (EC 1.17.4.1), encoded by AYWB_RS00125 and AYWB_RS00120. KEGG R02024.
- ATP + H+ + dCMP <-> ADP + dCDP in the cytosol. ATP:dCMP phosphotransferase (EC 2.7.4.14, 2.7.4.25), encoded by AYWB_RS02360. KEGG R01665.
- NADPH + H+ + trdox -> NADP + trdrd in the cytosol. NADPH:oxidized-thioredoxin oxidoreductase (EC 1.6.4.5, 1.8.1.9), no gene assigned. KEGG R02016.
- UDP + trdrd -> H2O + dUDP + trdox in the cytosol. 2'-Deoxyuridine 5'-diphosphate:oxidized-thioredoxin 2'-oxidoreductase (EC 1.17.4.1), encoded by AYWB_RS00125 and AYWB_RS00120. KEGG R02018.
- ITP + Cytidine <-> CMP + H+ + IDP in the cytosol. ITP:cytidine 5'-phosphotransferase (EC 2.7.1.48), encoded by AYWB_RS02360. KEGG R00962.
- ITP + Uridine <-> H+ + IDP + UMP in the cytosol. ITP:uridine 5'-phosphotransferase (EC 2.7.1.48), encoded by AYWB_RS02850. KEGG R00970.
- GTP + Uridine <-> GDP + H+ + UMP in the cytosol. GTP:uridine 5'-phosphotransferase (EC 2.7.1.48), encoded by AYWB_RS02850. KEGG R00968.
- ATP + Uridine <-> ADP + H+ + UMP in the cytosol. ATP:uridine 5'-phosphotransferase (EC 2.7.1.48), encoded by AYWB_RS02850. KEGG R00964.
- GTP + Cytidine <-> GDP + CMP + H+ in the cytosol. GTP:cytidine 5'-phosphotransferase (EC 2.7.1.-, 2.7.1.48), encoded by AYWB_RS02850. KEGG R00517.
- ATP + Deoxyuridine <-> ADP + H+ + dUMP in the cytosol. ATP:deoxyuridine 5'-phosphotransferase (EC 2.7.1.21), encoded by AYWB_RS02980. KEGG R02099.
- 5-10-Methylenetetrahydrofolate + dUMP -> dTMP + Dihydrofolate in the cytosol. 5,10-Methylenetetrahydrofolate:dUMP C-methyltransferase (EC 2.1.1.45), encoded by AYWB_RS02045. KEGG R02101.
- ATP + Thymidine <-> ADP + H+ + dTMP in the cytosol. ATP:thymidine 5'-phosphotransferase (EC 2.7.1.21), encoded by AYWB_RS02980. KEGG R01567.
- ATP + H+ + dTMP <-> ADP + dTDP in the cytosol. ATP:dTMP phosphotransferase (EC 2.7.4.12, 2.7.4.13, 2.7.4.9), encoded by AYWB_RS00860 and AYWB_RS02410 and AYWB_RS00880 and AYWB_RS01945. KEGG R02094.
- PPi + NH3 + H+ + dUMP -> 2 H2O + dCTP in the cytosol. dCTP aminohydrolase (dUMP-forming) (EC 3.5.4.30), no gene assigned. KEGG R07307.
- Uracil + ribose-5-phosphate -> H2O + Pseudouridine 5'-phosphate in the cytosol. uracil hydro-lyase (adding D-ribose 5-phosphate;pseudouridine-5'-phosphate-forming) (EC 3.2.-.-, 4.2.1.70), encoded by (AYWB_RS02415 and AYWB_RS02370) or (AYWB_RS02365 and AYWB_RS02910). KEGG R01055.
- H2O + ATP + L-Glutamine + UTP <-> ADP + Phosphate + L-Glutamate + CTP + 2 H+ in the cytosol. UTP:L-glutamine amido-ligase (ADP-forming) (EC 6.3.4.2), encoded by AYWB_RS00580. KEGG R00573.
- ATP + NH3 + UTP <-> ADP + Phosphate + CTP + 2 H+ in the cytosol. UTP:ammonia ligase(ADP-forming) (EC 6.3.4.2), encoded by AYWB_RS00580. KEGG R00571.
- ATP + Cytidine <-> ADP + CMP + H+ in the cytosol. ATP:cytidine 5'-phosphotransferase (EC 2.7.1.-, 2.7.1.213, 2.7.1.48), encoded by AYWB_RS02850. KEGG R00513.
- UTP + Cytidine <-> UDP + CMP + H+ in the cytosol. UTP:cytidine 5'-phosphotransferase (EC 2.7.1.48), encoded by AYWB_RS02850. KEGG R00516.
- H2O + dUTP -> PPi + 2 H+ + dUMP in the cytosol. dUTP nucleotidohydrolase (EC 3.6.1.19, 3.6.1.23), encoded by AYWB_RS02720. KEGG R02100.
- H+ + N-Carbamoyl-L-aspartate -> H2O + S-Dihydroorotate in the cytosol. (S)-Dihydroorotate amidohydrolase (EC 3.5.2.3), no gene assigned. KEGG R01993.
- O2 + S-Dihydroorotate -> H2O2 + Orotate in the cytosol. (S)-dihydroorotate:fumarate oxidoreductase (EC 1.3.3.1, 1.3.98.1), no gene assigned. KEGG R01867.
- PRPP + Orotate -> PPi + H+ + Orotidylic acid in the cytosol. Orotidine-5'-phosphate:diphosphate phospho-alpha-D-ribosyl-transferase (EC 2.4.2.10), no gene assigned. KEGG R01870.
- H+ + Orotidylic acid -> CO2 + UMP in the cytosol. orotidine-5'-phosphate carboxy-lyase (UMP-forming) (EC 4.1.1.23), no gene assigned. KEGG R00965.
- PPi + CMP + 2 H+ -> H2O + CTP in the cytosol. CTP diphosphohydrolase (diphosphate-forming) (EC 3.6.1.-, 3.6.1.65, 3.6.1.8), no gene assigned. KEGG R00515.
- Phosphate + Thymidine -> Thymine + deoxyribose-1-phosphate in the cytosol. thymidine:phosphate deoxy-alpha-D-ribosyltransferase (EC 2.4.2.2, 2.4.2.4), no gene assigned. KEGG R01570.
- NH3 + Thymine -> H2O + H+ + 5-Methylcytosine in the cytosol. 5-Methylcytosine aminohydrolase (EC 3.5.4.1), no gene assigned. KEGG R01411.
- ribose-5-phosphate + Cytosine -> H2O + CMP in the cytosol. Cytidine-5'-monophosphate phosphoribohydrolase (EC 3.2.2.10), no gene assigned. KEGG R00510.

Genes: AYWB_RS02360, AYWB_RS02850, AYWB_RS02980, AYWB_RS02415, AYWB_RS02370, AYWB_RS02365, AYWB_RS02910, AYWB_RS00580, AYWB_RS00125, AYWB_RS00120, AYWB_RS02720, AYWB_RS00860, AYWB_RS02410, AYWB_RS00880, AYWB_RS01945, AYWB_RS02045

Subsystem: Pyrimidine metabolism